MapMan bin: DNA damage response > homologous recombination repair (HR) > Smc5-Smc6 complex > NSE5-NSE6 subcomplex
Species: Calamus simplicifolius
Database: MapMan bin assignment (PLAZA 5.0)
Identifier: 14.3.6.3
Parent bin: DNA damage response > homologous recombination repair (HR) > Smc5-Smc6 complex
Child terms with annotated genes: DNA damage response > homologous recombination repair (HR) > Smc5-Smc6 complex > NSE5-NSE6 subcomplex > component NSE5 (1); DNA damage response > homologous recombination repair (HR) > Smc5-Smc6 complex > NSE5-NSE6 subcomplex > component NSE6/SNI1 (2)

DNA damage response > homologous recombination repair (HR) > Smc5-Smc6 complex > NSE5-NSE6 subcomplex > component NSE5 (1):
CALSI_Maker00016449

DNA damage response > homologous recombination repair (HR) > Smc5-Smc6 complex > NSE5-NSE6 subcomplex > component NSE6/SNI1 (2):
CALSI_Maker00050836 CALSI_Maker00050858
